Organism: Rattus norvegicus (translated from human by orthology)
Evidence: text mining, prediction, high-throughput screens or automatic expansion of pathway diagrams; not curated as such by hand

Text-mined or predicted regulation:
1. A0A8I6G4B8 acts on [this gene product] [REACH, Sparser; PMID 12114024, 28675664]
2. Il7 acts on [this gene product] [REACH, Sparser; PMID 17190839, 22363451]
3. Ins1 (Insulin-1) acts on [this gene product] [REACH, Sparser; PMID 12114024, 28675664]
4. Pten acts on [this gene product] [REACH, Sparser; PMID 19424579, 34247447]
5. A0A8I5Y0P5 acts on [this gene product] [REACH; PMID 25191523]
6. A0A8I5Y6P1 acts on [this gene product] [REACH; PMID 19269851]
7. A6IYQ5 acts on [this gene product] [REACH; PMID 32379706]
8. A6JAE1 acts on [this gene product] [REACH; PMID 34421352]
9. Afap1l2 acts on [this gene product] [REACH; PMID 22928011]
10. Agt (Angiotensinogen) acts on [this gene product] [REACH; PMID 33614226]
11. Bdnf (Neurotrophic factor BDNF precursor form) acts on [this gene product] [Sparser; PMID 15207915]
12. Cdk5 (Cyclin-dependent kinase 5) acts on [this gene product] [REACH, Sparser; PMID 29433734]
13. Cdkn1b acts on [this gene product] [REACH; PMID 16697662]
14. Ddit3 acts on [this gene product] [REACH; PMID 22761832]
15. Egf acts on [this gene product] [RLIMS-P, Sparser; PMID 21639915]
16. Fst (Follistatin) acts on [this gene product] [REACH; PMID 20110348]
17. Ghrl (Appetite-regulating hormone) acts on [this gene product] [REACH; PMID 27574503]
18. Hadhb acts on [this gene product] [REACH; PMID 25202904]
19. Igf1 (Insulin-like growth factor 1) acts on [this gene product] [REACH; PMID 28774889]
20. Il2 (Interleukin-2) acts on [this gene product] [REACH, Sparser; PMID 17190839]
21. Kitlg (Kit ligand) acts on [this gene product] [REACH, Sparser; PMID 14734530]
22. Lmtk3 acts on [this gene product] [REACH; PMID 28521392]
23. Mapk7 acts on [this gene product] [REACH; PMID 24461365]
24. Mtor acts on [this gene product] [RLIMS-P; PMID 28664915]
25. Nfkb1 acts on [this gene product] [REACH; PMID 24068327]
26. Nr3c1 acts on [this gene product] [REACH; PMID 22848740]
27. Pgr acts on [this gene product] [REACH; PMID 22848740]
28. Rictor acts on [this gene product] [REACH; PMID 27187382]
29. Rps6ka3 acts on [this gene product] [NetworKIN; PMID 17570479]
30. Rps6kb1 (Ribosomal protein S6 kinase beta-1) acts on [this gene product] [REACH; PMID 29753766]
31. Sphk1 acts on [this gene product] [REACH; PMID 21625639]
32. Tnf (Tumor necrosis factor) acts on [this gene product] [REACH; PMID 19636295]
33. A0A0G2JSI8 regulates transcription of [this gene product] [HTRIdb, ReMap, DoRothEA confidence D; PMID 20610535]
34. Myc (Myc proto-oncogene protein) induces transcription of [this gene product] [ExTRI, ReMap, DoRothEA confidence D; PMID 21835778]
35. Nfe2l2 (Nuclear factor erythroid 2-related factor 2) induces transcription of [this gene product] [GEREDB, ReMap, DoRothEA confidence D; PMID 16428448]
36. Nr0b2 (Nuclear receptor subfamily 0 group B member 2) represses transcription of [this gene product] [GEREDB; PMID 17390079]
37. Transcription factors without a cited paper, each regulates transcription of [this gene product]: A0A0A0MY02, A0A8I5ZW83, A0A8I6AE94, A0A8I6AMA1, A6HRJ3, A6ILF7, A6JDG0, A6JL60, A6JL80, A6JMJ5, A6KCI3, Arid3a, Atf3, Atf7, B0BMU5, Bhlhe40, Cebpd, Creb3l1, Crem, Cux1, E2f6, Egr1, Erg, Fli1, Fosl1, Foxk2, Hmbox1, Ikzf1, Irf1, Kdm5b, Klf1, Klf5, Max, Maz, Mef2a, Meis2, Mnt, Mynn, Neurod1, Nfe2, Nr2f2, Nrf1, Nrif1, Pgr, Pknox1, Prdm14, Q6MG87, Relb, Rxra, Smad1, Smad4, Sox13, Sox6, Sox9, Sp1, Sp4, Tbp, Tcf7, Tcf7l2, Tfdp1, Usf2, Yy1, Zeb2, Zfp318, Zfp644, Zfp658, Zhx2, Znf750 [ReMap, DoRothEA confidence D]; A0A8I5ZMQ8, Esr1, Ets1, Foxp1, Hnf4a, Spi1, Tfap2c [PAZAR, DoRothEA confidence D]; A6HTZ6, A6I0N3, Bach2, Hbp1, Mxi1 [ARACNe-GTEx, ReMap, DoRothEA confidence C]; A6KC47, E2f4, Gata3, Mitf, Runx1 [PAZAR, ReMap, DoRothEA confidence B]; Batf, Tal1 [ENCODE-proximal]; Bcl6 [ARACNe-GTEx, HOCOMOCO, JASPAR, ReMap, DoRothEA confidence B]; Cebpb, Foxp2, Tead4 [JASPAR, ReMap, DoRothEA confidence C]; Foxa1 [JASPAR, PAZAR, DoRothEA confidence C]; Gata1, Jund [ENCODE-proximal, ReMap, DoRothEA confidence D]

Target: A6K6Z2
Identifier: A6K6Z2